Pathway: Terpenoid backbone biosynthesis - Rossellomorea sedimentorum
KEGG pathway rsj00900
Organism: Rossellomorea sedimentorum (Prokaryotes > Bacteria > Bacilli > Rossellomorea)
Derived from the reference map by orthology, which does not show that the pathway is active here.
Only part of this genome's gene assignments is listed here.
Class: Metabolism > Metabolism of terpenoids and polyketides

[C5 isoprenoid biosynthesis, non-mevalonate pathway (module M00096, complete in this genome)]
1. D-Glyceraldehyde 3-phosphate + Pyruvate <=> 1-Deoxy-D-xylulose 5-phosphate. Pyruvate + D-Glyceraldehyde 3-phosphate <=> 1-Deoxy-D-xylulose 5-phosphate + CO2 (R05636, EC 2.2.1.7). Catalysed by 1-deoxy-D-xylulose-5-phosphate synthase: dxs (V1502_14275).
2. 1-Deoxy-D-xylulose 5-phosphate => 2-C-Methyl-D-erythritol 4-phosphate. Reaction R05688.
3. 2-C-Methyl-D-erythritol 4-phosphate => 4-(Cytidine 5'-diphospho)-2-C-methyl-D-erythritol. Reaction R05633.
4. 4-(Cytidine 5'-diphospho)-2-C-methyl-D-erythritol => 2-Phospho-4-(cytidine 5'-diphospho)-2-C-methyl-D-erythritol. 4-(Cytidine 5'-diphospho)-2-C-methyl-D-erythritol + ATP <=> 2-Phospho-4-(cytidine 5'-diphospho)-2-C-methyl-D-erythritol + ADP (R05634, EC 2.7.1.148). Catalysed by 4-diphosphocytidyl-2-C-methyl-D-erythritol kinase: ispE (V1502_00295).
5. 2-Phospho-4-(cytidine 5'-diphospho)-2-C-methyl-D-erythritol => 2-C-Methyl-D-erythritol 2,4-cyclodiphosphate. 2-Phospho-4-(cytidine 5'-diphospho)-2-C-methyl-D-erythritol <=> 2-C-Methyl-D-erythritol 2,4-cyclodiphosphate + CMP (R05637, EC 4.6.1.12). Catalysed by 2-C-methyl-D-erythritol 2,4-cyclodiphosphate synthase: ispF (V1502_00620).
6. 2-C-Methyl-D-erythritol 2,4-cyclodiphosphate => 1-Hydroxy-2-methyl-2-butenyl 4-diphosphate. 2-C-Methyl-D-erythritol 2,4-cyclodiphosphate + 2 Reduced ferredoxin <=> 1-Hydroxy-2-methyl-2-butenyl 4-diphosphate + H2O + 2 Oxidized ferredoxin (R08689, EC 1.17.7.1). Catalysed by (E)-4-hydroxy-3-methylbut-2-enyl-diphosphate synthase: ispG (V1502_14665). Alternatively: 1-Hydroxy-2-methyl-2-butenyl 4-diphosphate + H2O + Oxidized flavodoxin <=> 2-C-Methyl-D-erythritol 2,4-cyclodiphosphate + Reduced flavodoxin (R10859, EC 1.17.7.3). Catalysed by (E)-4-hydroxy-3-methylbut-2-enyl-diphosphate synthase: ispG.
7. 1-Hydroxy-2-methyl-2-butenyl 4-diphosphate => Isopentenyl diphosphate. Reaction R05884.
8. Isopentenyl diphosphate <=> Dimethylallyl diphosphate (R01123, EC 5.3.3.2). Catalysed by isopentenyl-diphosphate Delta-isomerase: fni (V1502_17820).

[C10-C20 isoprenoid biosynthesis, bacteria (module M00364, complete in this genome)]
1. Dimethylallyl diphosphate + Isopentenyl diphosphate => Geranyl diphosphate. Dimethylallyl diphosphate + Isopentenyl diphosphate <=> Diphosphate + Geranyl diphosphate (R01658, EC 2.5.1.1). Catalysed by geranylgeranyl diphosphate synthase, type II: V1502_14285.
2. Geranyl diphosphate + Isopentenyl diphosphate => trans,trans-Farnesyl diphosphate. Geranyl diphosphate + Isopentenyl diphosphate <=> Diphosphate + trans,trans-Farnesyl diphosphate (R02003, EC 2.5.1.10). Catalysed by geranylgeranyl diphosphate synthase, type II: V1502_14285.
3. trans,trans-Farnesyl diphosphate + Isopentenyl diphosphate => Geranylgeranyl diphosphate. trans,trans-Farnesyl diphosphate + Isopentenyl diphosphate <=> Diphosphate + Geranylgeranyl diphosphate (R02061, EC 2.5.1.29). Catalysed by geranylgeranyl diphosphate synthase, type II: V1502_14285.

[Further reactions]
  Acetyl-CoA <=> Acetoacetyl-CoA. 2 Acetyl-CoA <=> CoA + Acetoacetyl-CoA (R00238, EC 2.3.1.9). Catalysed by acetyl-CoA C-acetyltransferase: V1502_05580.

[Modules complete in this genome]
  C10-C20 isoprenoid biosynthesis, bacteria (M00364)
  C5 isoprenoid biosynthesis, non-mevalonate pathway (M00096)
